Predicted complex MORC1-MORC2
Organism: Homo sapiens
Complex Portal accession: CPX-19563

Components:
MORC1 (MORC family CW-type zinc finger protein 1, UniProt Q86VD1)
MORC2 (ATPase MORC2, UniProt Q9Y6X9)

hu.MAP: huMAP3_02005.1
Evidence: machine learning method evidence used in automatic assertion (ECO:0008004)